Organism: Schrenkiella parvula
Source: MapMan bin assignment (PLAZA 5.0)

Genes assigned to this bin (2):
- SpUn0018_0100
- Sp4g21570

MapMan bin: Protein biosynthesis > mRNA quality control > NMD Nonsense-Mediated Decay > co-effector protein (UPF2)
Identifier: 17.3.2.4
Parent bin: Protein biosynthesis > mRNA quality control > NMD Nonsense-Mediated Decay
